Organism: Hypsibius exemplaris. Proteins placed by automatic annotation (unreviewed entries).

Sub-pathway: malonyl-CoA from acetyl-CoA
Step 1 of 1: biotin carboxylase (EC 6.3.4.14); acetyl-CoA carboxylase (EC 6.4.1.2). Genes: BV898_10708 (A0A1W0WIQ7)
  N(6)-biotinyl-L-lysyl-[protein] + hydrogencarbonate + ATP = N(6)-carboxybiotinyl-L-lysyl-[protein] + ADP + phosphate + H(+) [RHEA:13501]
  hydrogencarbonate + acetyl-CoA + ATP = malonyl-CoA + ADP + phosphate + H(+) [RHEA:11308]

Pathway: malonyl-CoA biosynthesis (lipid metabolism) in Hypsibius exemplaris.
